A KEGG organism pathway
Organism: Bacteroides sp. CACC 737 (Prokaryotes > Bacteria > Bacteroidota > Bacteroides)
The steps and any description are KEGG's general ones. This genome's genes are matched to them by orthology.
Only part of this genome's gene assignments is listed here.

Genes:
* xth (H1A11_04710): exodeoxyribonuclease III [K01142; EC 3.1.11.2]
* nfo (H1A11_02830): deoxyribonuclease IV [K01151; EC 3.1.21.2]
* ligA (H1A11_07395): DNA ligase (NAD+) [K01972; EC 6.5.1.2]
* polA (H1A11_16005): DNA polymerase I [K02335; EC 2.7.7.7]
* mutY (H1A11_03320): A/G-specific adenine glycosylase [K03575; EC 3.2.2.31]
* ung (H1A11_11295): uracil-DNA glycosylase [K03648; EC 3.2.2.27]
* ung (H1A11_11910): uracil-DNA glycosylase [K03648; EC 3.2.2.27]
* recJ (H1A11_12315): single-stranded-DNA-specific exonuclease [K07462; EC 3.1.-.-]
* nth (H1A11_02255): endonuclease III [K10773; EC 3.2.2.-, 4.2.99.18]

Name of this pathway: Base excision repair - Bacteroides sp. CACC 737
KEGG pathway bace03410
Class: Genetic Information Processing > Replication and repair
